Lipoprotein biosynthesis (N-acyl transfer) in Erythrobacter dokdonensis DSW-74

Class: Protein modification. Proteins placed by automatic annotation (unreviewed entries).

Member: apolipoprotein N-acyltransferase (EC 2.3.1.269). Genes: lnt (I603_2797, A0A1A7BDR8)
  N-terminal S-1,2-diacyl-sn-glyceryl-L-cysteinyl-[lipoprotein] + a glycerophospholipid = N-acyl-S-1,2-diacyl-sn-glyceryl-L-cysteinyl-[lipoprotein] + a 2-acyl-sn-glycero-3-phospholipid + H(+) [RHEA:48228]
